MapMan bin: Cell cycle organisation > cell cycle control > regulation > MuvB/DREAM regulatory complexes
Species: Elaeis guineensis
Database: MapMan bin assignment (PLAZA 5.0)
Identifier: 13.1.2.1
Parent bin: Cell cycle organisation > cell cycle control > regulation
Child terms with annotated genes: Cell cycle organisation > cell cycle control > regulation > MuvB/DREAM regulatory complexes > component ALY (3); Cell cycle organisation > cell cycle control > regulation > MuvB/DREAM regulatory complexes > component LIN52-like (2); Cell cycle organisation > cell cycle control > regulation > MuvB/DREAM regulatory complexes > component TCX5/6 (4); Cell cycle organisation > cell cycle control > regulation > MuvB/DREAM regulatory complexes > E2F-DP dimer (7)

Cell cycle organisation > cell cycle control > regulation > MuvB/DREAM regulatory complexes > component ALY (3):
p5.00_sc00001_p0093 p5.00_sc00001_p0094 p5.00_sc00009_p0134

Cell cycle organisation > cell cycle control > regulation > MuvB/DREAM regulatory complexes > component LIN52-like (2):
p5.00_sc00014_p0176, p5.00_sc00013_p0235

Cell cycle organisation > cell cycle control > regulation > MuvB/DREAM regulatory complexes > component TCX5/6 (4):
- p5.00_sc00001_p0418
- p5.00_sc00050_p0136
- p5.00_sc00065_p0104
- p5.00_sc00116_p0087

Cell cycle organisation > cell cycle control > regulation > MuvB/DREAM regulatory complexes > E2F-DP dimer (7):
p5.00_sc00012_p0101 p5.00_sc00071_p0031 p5.00_sc00083_p0034 p5.00_sc00097_p0060 p5.00_sc00115_p0022 p5.00_sc00116_p0059 p5.00_sc00182_p0040
